Protein homeostasis > ubiquitin-proteasome system > ubiquitin-fold protein conjugation > Cullin-based ubiquitylation complexes > CUL4-DDB1 E3 ubiquitin ligase complexes > COP10-DET1 module > regulator component DET1
Petunia axillaris, MapMan bin assignment (PLAZA 5.0)

Identifier: 19.2.2.8.3.3.2
Parent bin: Protein homeostasis > ubiquitin-proteasome system > ubiquitin-fold protein conjugation > Cullin-based ubiquitylation complexes > CUL4-DDB1 E3 ubiquitin ligase complexes > COP10-DET1 module

Genes assigned to this bin (1):
- Peaxi162Scf00005g01511
